L-proline degradation into L-glutamate in Celeribacter indicus

Class: Amino-acid degradation. Proteins placed by automatic annotation (unreviewed entries).

Sub-pathway: L-glutamate from L-proline
Step 2 of 2: L-glutamate gamma-semialdehyde dehydrogenase (EC 1.2.1.88); proline dehydrogenase (EC 1.5.5.2). Genes: P73_1164 (A0A0B5DS64)
  L-glutamate 5-semialdehyde + NAD(+) + H2O = L-glutamate + NADH + 2 H(+) [RHEA:30235]
  L-proline + a quinone = (S)-1-pyrroline-5-carboxylate + a quinol + H(+) [RHEA:23784]
